Pathway: Mycolic acid biosynthesis - Klebsiella grimontii
KEGG pathway kgr00074
Organism: Klebsiella grimontii (Prokaryotes > Bacteria > Enterobacteria > Klebsiella)
Projected from a reference pathway through KEGG orthologs, so not all of it need apply to this organism.
Class: Metabolism > Lipid metabolism

Mycolic acids are alpha-alkyl, beta-hydroxy long-chain fatty acids, which are essential components of the cell walls of mycobacteria and related bacteria such as Nocardia and Rhodococcus. The structures of mycolic acids are composed of a meromycolic chain and an alpha-branch. Functional groups and carbon chain lengths vary depending on the genus, species and strain levels of bacteria. Corynebacteria also synthesize mycolic acids, called corynomycolic acids, which are shorter and less modified than mycobacterial mycolic acids. In mycobacteria, the biosynthetic pathway starts with de novo synthesis and elongation of fatty acids by FAS I and FAS II, respectively. FAS II products undergo further elongation, desaturation and modification to produce meromycolic acids, while carboxylation of very-long-chain acyl-CoA further elongated by FAS I yields carboxyacyl-CoA (alpha-branch). Mycolic beta-ketoester formed by condensation of the activated meromycolic chain and the carboxylated acyl chain, upon reduction, leads to the mature mycolate, TMM (trehalose monomycolate). Mycolyltransferase (Ag85) then catalyzes the transfer of a mycolate from TMM to the cell wall arabinogalactan and to other TMMs to form mAGP and TDM (trehalose dimycolate), respectively.

Reactions:
- Malonyl-CoA + Acyl-carrier protein => Malonyl-[acyl-carrier protein]. Malonyl-CoA + Acyl-carrier protein <=> CoA + Malonyl-[acyl-carrier protein] (R01626, EC 2.3.1.39). Catalysed by [acyl-carrier-protein] S-malonyltransferase: fabD (JJJ10_17225).
- Apo-[acyl-carrier protein] => Acyl-carrier protein. CoA + Apo-[acyl-carrier protein] <=> Adenosine 3',5'-bisphosphate + Acyl-carrier protein (R01625, EC 2.7.8.7). Catalysed by holo-[acyl-carrier protein] synthase: JJJ10_07065; enterobactin synthetase component D / holo-[acyl-carrier protein] synthase: entD (JJJ10_20335).

Other genes on the map:
- JJJ10_06080: acyl carrier protein [K02078]
- acpP (JJJ10_17215): acyl carrier protein [K02078]
